One subsystem of EMBL GEMs Bifidobacterium bohemicum DSM 22767, a genome-scale metabolic model of Bifidobacterium bohemicum DSM 22767: 21 reactions and 8 genes.
The model file names no subsystems; reactions are grouped by the subsystem or pathway that their identifiers have in BiGG, VMH, KEGG or MetaCyc, so a group may be only a fragment of its pathway.

reaction | equation | compartment | EC | gene rule | PMID
Calcium / sodium antiporter (1:1) | Calcium [cytosol] + Sodium [periplasm] ⇌ Sodium [cytosol] + Calcium [periplasm] | several | - | - | -
Chloride transport out via proton antiport (2:1) (periplasm) | H+ [cytosol] + 2 Chloride [periplasm] → 2 Chloride [cytosol] + H+ [periplasm] | several | - | WP_081930355.1 | -
Copper (Cu+2) ABC transporter (periplasm) | ATP [cytosol] + Cu2+ [cytosol] + H2O [cytosol] → ADP [cytosol] + H+ [cytosol] + Phosphate [cytosol] + Cu2+ [periplasm] | several | 3.6.3.4 | WP_044098227.1 | -
Iron (II) transport via ABC system (periplasm) | ATP [cytosol] + H2O [cytosol] + Fe2+ [periplasm] → ADP [cytosol] + Fe2+ [cytosol] + H+ [cytosol] + Phosphate [cytosol] | several | - | WP_033522553.1 or WP_081930376.1 | -
Ferroxidase | 4 Fe2+ + 4 H+ + O2 → 4 Fe3+ + 2 H2O | periplasm | 1.16.3.1 | - | -
Hydrogen sulfide oxidation | Hydrogen sulfide + 2 O2 → 2 H+ + Sulfate | cytosol | - | - | -
Potassium transport in via proton symport (periplasm) | H+ [periplasm] + Potassium [periplasm] → H+ [cytosol] + Potassium [cytosol] | several | - | WP_044098309.1 | -
Magnesium (Mg+2) ABC transporter (ubtake, periplasm) | ATP [cytosol] + H2O [cytosol] + Magnesium [periplasm] → ADP [cytosol] + H+ [cytosol] + Magnesium [cytosol] + Phosphate [cytosol] | several | 3.6.3.2 | WP_033520526.1 or WP_033521048.1 | -
Ammonia reversible transport (periplasm) | Ammonium [periplasm] ⇌ Ammonium [cytosol] | several | - | none (spontaneous) | -
O2 transport via diffusion (periplasm) | O2 [periplasm] ⇌ O2 [cytosol] | several | - | none (spontaneous) | -
Cadmium (Cd+2) transport out via proton antiport (periplasm) | Cadmium [cytosol] + H+ [periplasm] → H+ [cytosol] + Cadmium [periplasm] | several | - | WP_081930313.1 | -
Cadmium (+2) transport in via permease (no H+) | Cadmium [periplasm] → Cadmium [cytosol] | several | - | - | -
Cobalt (Co+2) transport out via proton antiport (periplasm) | Co2+ [cytosol] + H+ [periplasm] → H+ [cytosol] + Co2+ [periplasm] | several | - | WP_081930313.1 | -
Cobalt transport in via permease (no H+) | Co2+ [periplasm] → Co2+ [cytosol] | several | - | - | -
Manganese (Mn+2) transport out via proton antiport (periplasm) | Mn2+ [cytosol] + H+ [periplasm] → H+ [cytosol] + Mn2+ [periplasm] | several | - | WP_081930313.1 | -
Manganese transport in via permease (no H+) | Mn2+ [periplasm] → Mn2+ [cytosol] | several | - | - | -
Nickle (Ni+2) transport out via proton antiport (periplasm) | Nickel [cytosol] + H+ [periplasm] → H+ [cytosol] + Nickel [periplasm] | several | - | WP_081930313.1 | -
Nickel (+2) transport in via permease (no H+) | Nickel [periplasm] → Nickel [cytosol] | several | - | - | -
Zinc (Zn+2) ABC transporter, efflux (periplasm) | ATP [cytosol] + H2O [cytosol] + Zinc [cytosol] → ADP [cytosol] + H+ [cytosol] + Phosphate [cytosol] + Zinc [periplasm] | several | 3.6.3.5 | WP_044098227.1 | -
Zinc transport in via permease (no H+) | Zinc [periplasm] → Zinc [cytosol] | several | - | - | -
Zinc (Zn+2) transport out via proton antiport (periplasm) | Zinc [cytosol] + H+ [periplasm] → H+ [cytosol] + Zinc [periplasm] | several | - | WP_081930313.1 | -

Genes: WP_081930313.1, WP_081930355.1, WP_044098227.1, WP_033522553.1, WP_081930376.1, WP_044098309.1, WP_033520526.1, WP_033521048.1

Subsystem: Inorganic Ion Transport and Metabolism